Organism: Allium sativum
Source: MapMan bin assignment (PLAZA 5.0)

Genes assigned to this bin (1):
- Asa5G05916

MapMan bin: Lipid metabolism > lipid degradation > fatty acid degradation > alternative beta-oxidation > monofunctional enoyl-CoA hydratase
Identifier: 5.7.3.3.1
Parent bin: Lipid metabolism > lipid degradation > fatty acid degradation > alternative beta-oxidation
